Folate transport and metabolism - Syngnathoides biaculeatus (alligator pipefish)
KEGG pathway sbia04981
Organism: Syngnathoides biaculeatus (alligator pipefish) (Eukaryotes > Animals > Fishes > other Teleostei)
The steps and any description are KEGG's general ones. This genome's genes are matched to them by orthology.
Class: Organismal Systems > Digestive system

Genes:
* dhfr (133499601): dihydrofolate reductase [K00287; EC 1.5.1.3]
* zgc:153031 (133502202): dihydrofolate reductase [K00287; EC 1.5.1.3]
* mthfd1b (133513599): C-1-tetrahydrofolate synthase, cytoplasmic [K00288; EC 1.5.1.5, 3.5.4.9, 6.3.4.3]
* 133499786: betaine--homocysteine S-methyltransferase 1-like [K00544; EC 2.1.1.5]
* 133515234: betaine--homocysteine S-methyltransferase 1 [K00544; EC 2.1.1.5]
* zgc:172121 (133504039): uncharacterized protein zgc:172121 isoform X1 [K00547; EC 2.1.1.10]
* mtr (133495181): methionine synthase isoform X1 [K00548; EC 2.1.1.13]
* tyms (133492659): thymidylate synthase [K00560; EC 2.1.1.45]
* shmt2 (133507775): serine hydroxymethyltransferase, mitochondrial [K00600; EC 2.1.2.1]
* 133514953: glycine hydroxymethyltransferase [K00600; EC 2.1.2.1]
* 133515123: glycine hydroxymethyltransferase [K00600; EC 2.1.2.1]
* fpgs (133490574): folylpolyglutamate synthase [K01930; EC 6.3.2.17]
* mthfs (133498587): 5-formyltetrahydrofolate cyclo-ligase [K01934; EC 6.3.3.2]
* abcc6a (133506291): multidrug resistance-associated protein 1 isoform X1 [K05665; EC 7.6.2.3]
* abcc1 (133514901): multidrug resistance-associated protein 1 [K05665; EC 7.6.2.3]
* abcc2 (133509761): canalicular multispecific organic anion transporter 1 isoform X1 [K05666]
* abcc3 (133495362): ATP-binding cassette sub-family C member 3 isoform X1 [K05667]
* wu:fb13g09 (133508686): ATP-binding cassette sub-family C member 5 isoform X1 [K05668]
* 133509905: ATP-binding cassette sub-family C member 4-like [K05673]
* 133511826: ATP-binding cassette subfamily C member 4-like [K05673]
* abcc4 (133513529): multidrug resistance-associated protein 4 isoform X1 [K05673]
* abcg2a (133494576): broad substrate specificity ATP-binding cassette transporter ABCG2 [K05681]
* abcg2d (133506061): broad substrate specificity ATP-binding cassette transporter ABCG2d [K05681]
* abcg2b (133506076): broad substrate specificity ATP-binding cassette transporter ABCG2b [K05681]
* slc22a6l (133492312): solute carrier family 22 member 6 [K08203]
* 133492313: solute carrier family 22 member 6-like isoform X1 [K08203]
* folr (133505358): folate receptor [K13649]
* rtbdn (133514618): retbindin [K13649]
* slco2b1 (133491391): solute carrier organic anion transporter family member 2B1 isoform X1 [K14352]
* slc19a1 (133504695): reduced folate transporter [K14609]
* slc46a1 (133505380): proton-coupled folate transporter [K14613]
* mthfr (133511920): methylenetetrahydrofolate reductase (NADPH) [K25004; EC 1.5.1.53]
